MYLIP: predicted functional interactions
Reactome functional interaction network. Organism: Homo sapiens.

- MYLIP has a predicted functional interaction (classifier score) with LDLR (0.91).